Organism: Dianthus caryophyllus
Source: CarnationCyc enzyme list, placed on PMN pathways by enzyme name (computationally predicted pathway/genome database)

Reactions in order:
1. a [glycerolipid]-palmitate + dioxygen + 2 reduced ferredoxin [iron-sulfur] cluster + 2 H+ => a [glycerolipid]-(7Z)-hexadecenoate + 2 H2O + 2 oxidized ferredoxin [iron-sulfur] cluster (EC 1.14.19.42)
   enzyme: palmitoyl-lipid 7-desaturase, encoded by DCA3931, DCA4075
2. a [glycerolipid]-(7Z)-hexadecenoate + 2 reduced ferredoxin [iron-sulfur] cluster + dioxygen + 2 H+ => a [glycerolipid]-(7Z,10Z)-hexadecadienoate + 2 oxidized ferredoxin [iron-sulfur] cluster + 2 H2O (EC 1.14.19.23)
   no enzyme is linked to this step in the database
3. a [glycerolipid]-(7Z,10Z)-hexadecadienoate + dioxygen + 2 reduced ferredoxin [iron-sulfur] cluster + 2 H+ => a [glycerolipid]-(7Z,10Z,13Z)-hexadecatrienoate + 2 H2O + 2 oxidized ferredoxin [iron-sulfur] cluster (EC 1.14.19.35)
   enzyme: (7Z,10Z)-hexadecadienoyl-lipid 13-desaturase, encoded by DCA35478, DCA40212

Genes (4): DCA3931, DCA4075, DCA35478, DCA40212

This is the pathway (7Z,10Z,13Z)-hexadecatrienoate biosynthesis

Identifier: PWY-7590
Pathway class: Polyunsaturated Fatty Acid Biosynthesis
Evidence in the reference record: computational

Summary (from the reference record of this pathway):
Plants that accumulate (7Z,10Z,13Z)-hexadeca-7,10,13-trienoate are termed 16:3 plants and include Brassica napus (rape), Spinacia oleracea (spinach), and Arabidopsis thaliana. In these plants, (7Z,10Z,13Z)-hexadeca-7,10,13-trienoate is the second-most-abundant fatty acid after α-linolenate, and can comprise up to 30% of the total fatty acid [PMID 3741384]. This polyunsaturated fatty acid is confined to the sn-2 position of monogalactosyldiacylglycerol (MGDG) and is a functional component of thylakoid membranes. (7Z,10Z,13Z)-Hexadecatrienoate is produced from palmitate which is incorporated into the lipid in a three-step desaturation pathway. The three desaturation reactions are catalyzed sequentially by ADS3, FAD6 [PMID 15377388], and FAD7 [PMID 8226956] or FAD8 [PMID 12232435].
